Organism: Schrenkiella parvula
Source: MapMan bin assignment (PLAZA 5.0)

Genes assigned to this bin (7):
Sp2g21110, Sp2g25750, Sp3g32250, Sp4g03300, Sp5g28980, Sp6g19280, Sp7g28900

MapMan bin: External stimuli response > pathogen > defense mechanisms > systemic acquired resistance (SAR) > regulatory protein (CBP60/SARD)
Identifier: 26.9.3.1.4
Parent bin: External stimuli response > pathogen > defense mechanisms > systemic acquired resistance (SAR)
